Carbohydrate-active enzymes of one genome, by CAZy family (locus or protein name [GenBank protein]).
Glycoside Hydrolases (GH) in 44 proteins; GlycosylTransferases (GT) in 53 proteins; Carbohydrate Esterases (CE) in 6 proteins; Carbohydrate-Binding Modules (CBM) in 5 proteins

GH1
  QWW67_04705 [WVN71412.1]
GH3
  QWW67_19165 [WVN68920.1]
  QWW67_12555 [WVN72864.1]
GH13
  QWW67_04840 (TreY) [WVN71438.1]
  QWW67_00070 [WVN70587.1]
  QWW67_03560 [WVN71215.1]
  QWW67_00505 [WVN70660.1]
  QWW67_23445 (TreS) [WVN73352.1]
GH15
  QWW67_21040 (OtsB) [WVN69261.1]
  QWW67_05680 [WVN71591.1]
  QWW67_16035 [WVN68345.1]
  QWW67_11535 [WVN72671.1]
  QWW67_05890 [WVN71629.1]
GH23
  QWW67_10410 [WVN72461.1]
  QWW67_28495 [WVN73411.1]
GH26
  QWW67_02440 [WVN73122.1]
GH43
  QWW67_20465 [WVN69161.1]
GH57
  QWW67_06235 [WVN71690.1]
GH63
  QWW67_17025 [WVN68535.1]
GH65
  QWW67_00385 (OtsB) [WVN70639.1]
  QWW67_20250 [WVN69121.1]
  QWW67_21110 (OtsB) [WVN69274.1]
GH76
  QWW67_10310 [WVN72443.1]
GH77
  QWW67_27660 (MalQ) [WVN70488.1]
GH140
  QWW67_21145 [WVN73330.1]
GH178
  QWW67_22880 [WVN69605.1]
GH183
  QWW67_14985 [WVN68144.1]
  QWW67_20035 [WVN69081.1]
  QWW67_17220 [WVN68573.1]
  QWW67_12485 [WVN72851.1]
GHnc
  QWW67_23645 [WVN69747.1]
  QWW67_26130 [WVN70201.1]
  QWW67_25570 [WVN70100.1]
  QWW67_11115 [WVN72596.1]
  QWW67_26365 [WVN70243.1]
  QWW67_25155 [WVN70019.1]
  QWW67_26370 [WVN70244.1]
  QWW67_19440 [WVN68968.1]
  QWW67_24735 [WVN69940.1]
  QWW67_24740 [WVN69941.1]
GT1
  QWW67_01660 [WVN70876.1]
GT2
  QWW67_05140 [WVN71492.1]
  QWW67_07015 [WVN71831.1]
  QWW67_24955 [WVN69981.1]
  QWW67_02430 [WVN71015.1]
  QWW67_23520 [WVN69722.1]
  QWW67_18930 [WVN73308.1]
  QWW67_08205 (MftF) [WVN72052.1]
  QWW67_18960 [WVN68887.1]
  QWW67_11060 [WVN72586.1]
  QWW67_18945 [WVN68884.1]
  QWW67_24990 [WVN69987.1]
  QWW67_18935 [WVN68882.1]
  QWW67_25045 [WVN69998.1]
  QWW67_18785 [WVN68857.1]
  QWW67_03595 [WVN71222.1]
GT4
  QWW67_22130 [WVN69466.1]
  QWW67_24970 [WVN69984.1]
  QWW67_25030 [WVN69995.1]
  QWW67_05220 [WVN71505.1]
  QWW67_09190 (MshA) [WVN72233.1]
  QWW67_06240 [WVN71691.1]
  QWW67_26325 (GlgA) [WVN70236.1]
  QWW67_18745 [WVN68849.1]
  QWW67_02200 [WVN70971.1]
  QWW67_13265 [WVN72995.1]
  QWW67_22870 [WVN69603.1]
  QWW67_10985 (fragment) [WVN72571.1]
  QWW67_12600 [WVN72873.1]
  QWW67_08810 [WVN72163.1]
  QWW67_13260 (fragment) [WVN72994.1]
GT20
  QWW67_21630 [WVN73334.1]
  QWW67_04535 [WVN71381.1]
GT26+GT2
  QWW67_24985 [WVN69986.1]
GT28
  QWW67_05060 (MurG) [WVN71476.1]
GT35
  QWW67_00075 (GlgP) [WVN70588.1]
GT39
  QWW67_24655 [WVN73372.1]
GT51
  QWW67_16640 [WVN68458.1]
  QWW67_16705 [WVN68471.1]
  QWW67_20515 [WVN73320.1]
  QWW67_12070 [WVN72771.1]
GT53
  QWW67_18855 [WVN68868.1]
  QWW67_18860 [WVN68869.1]
GT81
  QWW67_26300 [WVN70231.1]
GT83
  QWW67_18950 [WVN68885.1]
GT85
  QWW67_18885 [WVN73307.1]
GT87
  QWW67_15000 [WVN68147.1]
  QWW67_26150 [WVN70204.1]
GT89
  QWW67_18800 (ZomB) [WVN73304.1]
GT119
  QWW67_17590 [WVN68640.1]
  QWW67_05065 (FtsW) [WVN71477.1]
GTnc
  QWW67_25065 [WVN70002.1]
CE1
  QWW67_18805 [WVN68860.1]
  QWW67_18810 [WVN68861.1]
  QWW67_23340 [WVN69689.1]
CE4
  QWW67_19500 [WVN68979.1]
CE14
  QWW67_26180 (MshB) [WVN70209.1]
  QWW67_25585 (McA) [WVN70103.1]
CBM48+GH13
  QWW67_04835 (GlgX) [WVN71437.1]
  QWW67_06295 (GlgX) [WVN71701.1]
  QWW67_00065 (GlgB) [WVN70586.1]
  QWW67_04930 (TreZ) [WVN71456.1]
CBM50
  QWW67_10455 [WVN72470.1]

The entry described above is Rhodococcus sp. M8-50.